A KEGG organism pathway
Organism: Actinomyces sp. Chiba101 (Prokaryotes > Bacteria > Actinomycetota > Actinomyces)
Projected from a reference pathway through KEGG orthologs, so not all of it need apply to this organism.

[Reactions]
  Malonyl-[acp] methyl ester => 3-Ketoglutaryl-[acp] methyl ester. Malonyl-[acp] methyl ester + Malonyl-[acyl-carrier protein] <=> 3-Ketoglutaryl-[acp] methyl ester + CO2 + Acyl-carrier protein (R10115, EC 2.3.1.179). Catalysed by 3-oxoacyl-[acyl-carrier-protein] synthase II: CHIBA101_1426.
  3-Ketoglutaryl-[acp] methyl ester => 3-Hydroxyglutaryl-[acp] methyl ester. 3-Ketoglutaryl-[acp] methyl ester + NADPH + H+ <=> 3-Hydroxyglutaryl-[acp] methyl ester + NADP+ (R10116, EC 1.1.1.100). Catalysed by 3-oxoacyl-[acyl-carrier protein] reductase: CHIBA101_0229, CHIBA101_1305.
  Glutaryl-[acp] methyl ester => 3-Ketopimeloyl-[acp] methyl ester. Glutaryl-[acp] methyl ester + Malonyl-[acyl-carrier protein] <=> 3-Ketopimeloyl-[acp] methyl ester + CO2 + Acyl-carrier protein (R10119, EC 2.3.1.179). Catalysed by 3-oxoacyl-[acyl-carrier-protein] synthase II: CHIBA101_1426.
  3-Ketopimeloyl-[acp] methyl ester => 3-Hydroxypimeloyl-[acp] methyl ester. 3-Ketopimeloyl-[acp] methyl ester + NADPH + H+ <=> 3-Hydroxypimeloyl-[acp] methyl ester + NADP+ (R10120, EC 1.1.1.100). Catalysed by 3-oxoacyl-[acyl-carrier protein] reductase: CHIBA101_0229, CHIBA101_1305.
  Biotin => Biotinyl-5'-AMP. ATP + Biotin <=> Diphosphate + Biotinyl-5'-AMP (R01074, EC 6.3.4.15). Catalysed by BirA family transcriptional regulator, biotin operon repressor / biotin---[acetyl-CoA-carboxylase] ligase: CHIBA101_2019.
  Biotinyl-5'-AMP => Holo-[carboxylase]. Biotinyl-5'-AMP + Apo-[carboxylase] <=> AMP + Holo-[carboxylase] (R05145, EC 6.3.4.15). Catalysed by BirA family transcriptional regulator, biotin operon repressor / biotin---[acetyl-CoA-carboxylase] ligase: CHIBA101_2019.

Name of this pathway: Biotin metabolism - Actinomyces sp. Chiba101
KEGG pathway actc00780
Class: Metabolism > Metabolism of cofactors and vitamins
